Organism: Oryza sativa ssp. indica
Source: MapMan bin assignment (PLAZA 5.0)

Genes assigned to this bin (2):
- OsR498G1120205300.01
- OsR498G0102615500.01

MapMan bin: Cell wall organisation > cutin and suberin > alkyl-hydrocinnamate biosynthesis > feruroyl-coenzyme A transferase
Identifier: 21.9.2.1
Parent bin: Cell wall organisation > cutin and suberin > alkyl-hydrocinnamate biosynthesis
